# 18 > 7

Organism: Solanum tuberosum
Source: MapMan bin assignment (Mercator4 v7, UniTato)

18 > 7 > 1 (1):
- Soltu.DM.11G022950

Identifier: 18.7
Parent bin: Protein modification
Child terms with annotated genes: 18 > 7 > 1 (1)
